Ectoine biosynthesis in Roseospira navarrensis

Class: Amine and polyamine biosynthesis. Proteins placed by automatic annotation (unreviewed entries).

Sub-pathway: L-ectoine from L-aspartate 4-semialdehyde
Step 1 of 3: diaminobutyrate--2-oxoglutarate transaminase (EC 2.6.1.76). Genes: ectB (GHC57_13710, A0A7X1ZHZ1)
  L-2,4-diaminobutanoate + 2-oxoglutarate = L-aspartate 4-semialdehyde + L-glutamate [RHEA:11160]
Step 2 of 3: diaminobutyrate acetyltransferase (EC 2.3.1.178). Genes: ectA (GHC57_13705, A0A7X1ZFG5)
  L-2,4-diaminobutanoate + acetyl-CoA = (2S)-4-acetamido-2-aminobutanoate + CoA + H(+) [RHEA:16901]
Step 3 of 3: ectoine synthase (EC 4.2.1.108). Genes: ectC (GHC57_13715, A0A7X1ZH88)
  (2S)-4-acetamido-2-aminobutanoate = L-ectoine + H2O [RHEA:17281]
